L-proline biosynthesis in Candidatus Protofrankia californiensis

Class: Amino-acid biosynthesis. Proteins placed by automatic annotation (unreviewed entries).

Sub-pathway: L-proline from L-glutamate 5-semialdehyde
Step 1 of 1: pyrroline-5-carboxylate reductase (EC 1.5.1.2). Genes: proC (FDG2_5917, A0A1C3PG33)
  L-proline + NAD(+) = (S)-1-pyrroline-5-carboxylate + NADH + 2 H(+) [RHEA:14105]
  L-proline + NADP(+) = (S)-1-pyrroline-5-carboxylate + NADPH + 2 H(+) [RHEA:14109]
